# Sulfur metabolism - Bacillus methanolicus
KEGG pathway bmet00920
Organism: Bacillus methanolicus (Prokaryotes > Bacteria > Bacilli > Bacillus)
Derived from the reference map by orthology, which does not show that the pathway is active here.
Class: Metabolism > Energy metabolism

[Cysteine biosynthesis, serine => cysteine (module M00021, complete in this genome)]
1. L-Serine => O-Acetyl-L-serine. L-Serine + Acetyl-CoA <=> O-Acetyl-L-serine + CoA (R00586, EC 2.3.1.30). Catalysed by serine O-acetyltransferase: cysE (BMMGA3_00585).
2. O-Acetyl-L-serine + Hydrogen sulfide => L-Cysteine. O-Acetyl-L-serine + Hydrogen sulfide <=> L-Cysteine + Acetate (R00897, EC 2.5.1.47). Catalysed by cysteine synthase: cysK (BMMGA3_00410), ytkP (BMMGA3_13430).

[Assimilatory sulfate reduction, sulfate => H2S (module M00176, partly present)]
1. Sulfate <=> Adenylyl sulfate. ATP + Sulfate <=> Diphosphate + Adenylyl sulfate (R00529, EC 2.7.7.4). Catalysed by sulfate adenylyltransferase: sat (BMMGA3_02560).
2. Adenylyl sulfate => 3'-Phosphoadenylyl sulfate. ATP + Adenylyl sulfate <=> ADP + 3'-Phosphoadenylyl sulfate (R00509, EC 2.7.1.25). Catalysed by adenylylsulfate kinase: cysC (BMMGA3_02565).
3. 3'-Phosphoadenylyl sulfate => Sulfite. Thioredoxin + 3'-Phosphoadenylyl sulfate <=> Thioredoxin disulfide + Sulfite + Adenosine 3',5'-bisphosphate (R02021, EC 1.8.4.8). Catalysed by phosphoadenosine phosphosulfate reductase: cysH (BMMGA3_02555).
4. Sulfite <=> Hydrogen sulfide. Hydrogen sulfide + 3 NADP+ + 3 H2O <=> Sulfite + 3 NADPH + 3 H+ (R00858, EC 1.8.1.2). Catalysed by sulfite reductase (NADPH) flavoprotein alpha-component: cysJ (BMMGA3_07385).

[Further reactions]
Thiosulfate => Tetrathionate. 2 Thiosulfate + Decylubiquinone <=> Tetrathionate + Decylubiquinol (R07177, EC 1.8.5.2). Catalysed by thiosulfate dehydrogenase (quinone) large subunit: BMMGA3_07680.
3'-Phosphoadenylyl sulfate => Adenylyl sulfate. 3'-Phosphoadenylyl sulfate + H2O <=> Adenylyl sulfate + Orthophosphate (R00508, EC 3.1.3.7). Catalysed by bifunctional oligoribonuclease and PAP phosphatase NrnA: nrnA (BMMGA3_13125).
Sulfite => Sulfate. Sulfite + Oxygen + H2O <=> Sulfate + Hydrogen peroxide (R00533, EC 1.8.3.1). Catalysed by sulfite oxidase: BMMGA3_06640.
O-Succinyl-L-homoserine + Hydrogen sulfide => Succinate + L-Homocysteine. O-Succinyl-L-homoserine + Hydrogen sulfide <=> L-Homocysteine + Succinate (R01288, EC 2.5.1.48). Catalysed by cystathionine gamma-synthase: metI (BMMGA3_08600).
L-Homocysteine => Hydrogen sulfide. L-Homocysteine + H2O <=> Hydrogen sulfide + Ammonia + 2-Oxobutanoate (R01283, EC 4.4.1.2). Catalysed by cystathionine gamma-lyase / homocysteine desulfhydrase: mccB (BMMGA3_12170).
L-Homoserine => O-Succinyl-L-homoserine. Succinyl-CoA + L-Homoserine <=> CoA + O-Succinyl-L-homoserine (R01777, EC 2.3.1.46). Catalysed by homoserine O-succinyltransferase/O-acetyltransferase: metA (BMMGA3_10310).
Taurine => Sulfite. Taurine + 2-Oxoglutarate + Oxygen <=> Sulfite + Aminoacetaldehyde + Succinate + CO2 (R05320, EC 1.14.11.17). Catalysed by taurine dioxygenase: BMMGA3_15355.
Alkanesulfonate => Sulfite. Alkanesulfonate + Reduced FMN + Oxygen <=> Aldehyde + FMN + Sulfite + H2O (R07210, EC 1.14.14.5). Catalysed by FMN reductase: BMMGA3_09035; alkanesulfonate monooxygenase: ssuD (BMMGA3_07975).
Dimethyl sulfone => Methanesulfonic acid. Dimethyl sulfone + 2 Reduced FMN + 2 Oxygen <=> Methanesulfonic acid + Formaldehyde + 2 FMN + 2 H2O (R10203, EC 1.14.14.35). Catalysed by dimethylsulfone monooxygenase: BMMGA3_08000.
Methanesulfonic acid => Sulfite. Methanesulfonic acid + Reduced FMN + Oxygen <=> FMN + Sulfite + H2O + Formaldehyde (R10206, EC 1.14.14.34, 1.14.14.5). Catalysed by FMN reductase: BMMGA3_09035; alkanesulfonate monooxygenase: ssuD.

[Other genes on the map]
sbp (BMMGA3_07865): Sulfate-binding protein [K23163]
cysU (BMMGA3_07860): Sulfate transport system permease protein CysT [K02046]
cysW (BMMGA3_07855): Sulfate transport system permease protein CysW [K02047]
cysA (BMMGA3_07850): Sulfate/thiosulfate import ATP-binding protein CysA [K02045; EC 7.3.2.3]
BMMGA3_15345: aliphatic sulfonate ABC transporter periplasmic protein [K15551]
BMMGA3_15340: taurine ABC transporter inner membrane protein [K15552]
BMMGA3_15350: taurine ABC transporter ATP-binding protein [K10831; EC 7.6.2.7]
ssuA2 (BMMGA3_07980): aliphatic sulfonates family ABC transporter periplasmic ligand-binding protein [K15553]
ssuA1 (BMMGA3_03035): aliphatic sulfonate family ABC transporter periplasmic ligand-binding protein [K15553]
ssuC2 (BMMGA3_07970): Putative aliphatic sulfonates transport permease protein SsuC [K15554]
ssuC1 (BMMGA3_03040): binding-protein-dependent transporter inner membrane component [K15554]
ssuB2 (BMMGA3_07965): Aliphatic sulfonates import ATP-binding protein SsuB [K15555; EC 7.6.2.14]
ssuB1 (BMMGA3_03045): Aliphatic sulfonates import ATP-binding protein SsuB [K15555; EC 7.6.2.14]

[Modules complete in this genome]
Cysteine biosynthesis, serine => cysteine (M00021)
